# Secondary metabolism > phenolics > flavonoid biosynthesis > aurones > aureusidin synthase

Organism: Zea mays
Source: MapMan bin assignment (PLAZA 5.0)

Genes assigned to this bin (6):
LOC100275424, LOC100283178, LOC103641967, LOC103651121, LOC103641120, LOC100281477

Identifier: 9.2.2.8.1
Parent bin: Secondary metabolism > phenolics > flavonoid biosynthesis > aurones
